Teichoic acid biosynthesis - Pyruvatibacter mobilis
KEGG pathway pmob00552
Organism: Pyruvatibacter mobilis (Prokaryotes > Bacteria > Alphaproteobacteria > Pyruvatibacter)
Derived from the reference map by orthology, which does not show that the pathway is active here.
Class: Metabolism > Glycan biosynthesis and metabolism

[Reactions]
di-trans,poly-cis-Undecaprenyl diphosphate => di-trans,poly-cis-Undecaprenyl phosphate. di-trans,poly-cis-Undecaprenyl diphosphate + H2O <=> di-trans,poly-cis-Undecaprenyl phosphate + Orthophosphate (R05627, EC 3.6.1.27). Catalysed by undecaprenyl-diphosphatase: HG718_12305.
